# Chromatin organisation > DNA methylation > RNA-directed DNA methylation (RdDM) pathway > de novo DNA methylase (DRM)

Organism: Gossypium hirsutum
Source: MapMan bin assignment (PLAZA 5.0)

Genes assigned to this bin (4):
Gohir.D09G026850, Gohir.A05G358100, Gohir.D04G056000, Gohir.A09G027200

Identifier: 12.5.1.11
Parent bin: Chromatin organisation > DNA methylation > RNA-directed DNA methylation (RdDM) pathway
